Glycosaminoglycan degradation - Yamadazyma tenuis
KEGG pathway cten00531
Organism: Yamadazyma tenuis (Eukaryotes > Fungi > Ascomycetes > Pichiomycetes)
The steps and any description are KEGG's general ones. This genome's genes are matched to them by orthology.
Class: Metabolism > Glycan biosynthesis and metabolism

Reactions:
* (Gal)1 (GlcNAc)2 (S)1 => (Gal)1 (GlcNAc)1 (S)1. G13074 + H2O <=> G01391 + N-Acetyl-D-glucosamine (R07809, EC 3.2.1.52). Catalysed by hexosaminidase: HEX1 (18248966).
* (Gal)1 (GlcNAc)2 (S)2 => (Gal)1 (GlcNAc)1 (S)1. G13073 + H2O <=> G01391 + N-Acetyl-D-glucosamine 6-sulfate (R07810, EC 3.2.1.52). Catalysed by hexosaminidase: HEX1.
* (GlcA)1 (GlcNAc)2 <=> (GlcA)1 (GlcNAc)1. G00711 + H2O <=> G10008 + N-Acetyl-D-glucosamine (R10831, EC 3.2.1.52). Catalysed by beta-N-acetylhexosaminidase: NGS1 (18249272).
